Glycolysis / Gluconeogenesis in Pseudopelagicola gijangensis DSM 100564
Subsystem of EMBL GEMs Pseudopelagicola gijangensis DSM 100564, a genome-scale metabolic model of Pseudopelagicola gijangensis DSM 100564. It holds 17 reactions and 21 genes.
The model file names no subsystems; reactions are grouped by the subsystem or pathway that their identifiers have in BiGG, VMH, KEGG or MetaCyc, so a group may be only a fragment of its pathway.

1. Enolase (ENO), EC 4.2.1.11
   D-Glycerate 2-phosphate <-> H2O + Phosphoenolpyruvate  (cytosol)
   Genes: WP_073251223.1

2. Pyruvate kinase (PYK), EC 2.7.1.40
   ADP + H+ + Phosphoenolpyruvate -> ATP + Pyruvate  (cytosol)
   Genes: WP_073249633.1 or WP_073251973.1

3. Pyruvate dehydrogenase (PDH), EC 2.3.1.12
   CoA + NAD+ + Pyruvate -> Acetyl-CoA + CO2 + NADH  (cytosol)
   Genes: (WP_073250054.1 and WP_073256495.1 and WP_073256498.1) or (WP_073256495.1 and WP_073256498.1 and WP_073256501.1)

4. Fructose-bisphosphate aldolase (FBA), EC 4.1.2.13
   D-Fructose 1,6-bisphosphate <-> Dihydroxyacetone phosphate + Glyceraldehyde 3-phosphate  (cytosol)
   Genes: WP_073249683.1

5. Triose-phosphate isomerase (TPI), EC 5.3.1.1
   Dihydroxyacetone phosphate <-> Glyceraldehyde 3-phosphate  (cytosol)
   Genes: WP_073249870.1 or WP_073253822.1

6. Glyceraldehyde-3-phosphate dehydrogenase (GAPD), EC 1.2.1.59
   Glyceraldehyde 3-phosphate + NAD+ + Phosphate <-> 3-Phospho-D-glyceroyl phosphate + H+ + NADH  (cytosol)
   Genes: WP_073248881.1 or WP_073254537.1

7. Glyceraldehyde-3-phosphate dehydrogenase (NAD(P)+) (phosphorylating) (GAPDi_nadp), EC 1.2.1.59
   3-Phospho-D-glyceroyl phosphate + H+ + NADPH -> Glyceraldehyde 3-phosphate + NADP+ + Phosphate  (cytosol)
   Genes: WP_073248881.1 or WP_073254537.1

8. Phosphoglycerate kinase (PGK), EC 2.7.2.3
   3-Phospho-D-glycerate + ATP <-> 3-Phospho-D-glyceroyl phosphate + ADP  (cytosol)
   Genes: WP_073249870.1

9. Fructose-bisphosphatase (FBP), EC 3.1.3.11
   D-Fructose 1,6-bisphosphate + H2O -> D-Fructose 6-phosphate + Phosphate  (cytosol)
   Genes: WP_073257164.1

10. Glucose 6 phosphate isomerase (G6PI3), EC 5.3.1.9
   Beta D glucose 6 phosphate <-> D-Fructose 6-phosphate  (cytosol)
   Genes: WP_073255917.1

11. Glucose-6-phosphate isomerase (PGI), EC 5.3.1.9
   D-Glucose 6-phosphate <-> D-Fructose 6-phosphate  (cytosol)
   Genes: WP_073255917.1

12. Hexokinase (D-glucose:ATP) (HEX1), EC 2.7.1.2
   ATP + D-Glucose -> ADP + D-Glucose 6-phosphate + H+  (cytosol)
   Genes: WP_073248863.1 or WP_073248871.1

13. PEPCK re (PEPCK_re), EC 4.1.1.32
   GTP + Oxaloacetate -> CO2 + GDP + Phosphoenolpyruvate  (cytosol)
   Genes: WP_073253204.1

14. Phosphoglycerate mutase (PGM), EC 5.4.2.12
   D-Glycerate 2-phosphate <-> 3-Phospho-D-glycerate  (cytosol)
   Genes: WP_073248699.1 or WP_073249682.1 or WP_073252010.1

15. Glycogen phosphorylase (GLCP)
   Glycogen + Phosphate -> D-Glucose 1-phosphate  (cytosol)

16. Glucose-1-phosphate adenylyltransferase (GLGC), EC 2.7.7.27
   ATP + D-Glucose 1-phosphate + H+ -> ADPglucose + Diphosphate  (cytosol)
   Genes: WP_073255254.1

17. Glycogen synthase (ADPGlc) (GLCS1), EC 2.4.1.21
   ADPglucose -> ADP + Glycogen + H+  (cytosol)